A KEGG organism pathway
Organism: Saccharolobus solfataricus P2 (Prokaryotes > Archaea > Thermoproteota > Saccharolobus)
Projected from a reference pathway through KEGG orthologs, so not all of it need apply to this organism.

Reactions
* L-Tyrosine <=> 3-(4-Hydroxyphenyl)pyruvate. L-Tyrosine + 2-Oxoglutarate <=> 3-(4-Hydroxyphenyl)pyruvate + L-Glutamate (R00734, EC 2.6.1.1, 2.6.1.9). Catalysed by aspartate aminotransferase: aspB-2 (SSO0897); histidinol-phosphate aminotransferase: hisC-like (SSO0448), hisC (SSO0592).
* Homogentisate => 4-Maleylacetoacetate. Homogentisate + Oxygen <=> 4-Maleylacetoacetate (R02519, EC 1.13.11.5). Catalysed by homogentisate 1,2-dioxygenase: SSO1533.
* Tyramine => 4-Hydroxyphenylacetaldehyde. Tyramine + H2O + Oxygen <=> 4-Hydroxyphenylacetaldehyde + Ammonia + Hydrogen peroxide (R02382, EC 1.4.3.21). Catalysed by primary-amine oxidase: tynA (SSO1692).
* 4-Hydroxyphenylacetate => 3,4-Dihydroxyphenylacetate. 4-Hydroxyphenylacetate + Oxygen + NADH + H+ <=> 3,4-Dihydroxyphenylacetate + NAD+ + H2O (R02698, EC 1.14.14.9). Catalysed by 4-hydroxyphenylacetate 3-monooxygenase: hpaA (SSO2053).
* Dopamine => 3,4-Dihydroxyphenylacetaldehyde. Dopamine + H2O + Oxygen <=> 3,4-Dihydroxyphenylacetaldehyde + Ammonia + Hydrogen peroxide (R04300, EC 1.4.3.21). Catalysed by primary-amine oxidase: tynA.
* 3-Hydroxyphenylacetate => 3,4-Dihydroxyphenylacetate. 3-Hydroxyphenylacetate + Oxygen + NADH + H+ <=> 3,4-Dihydroxyphenylacetate + NAD+ + H2O (R03299, EC 1.14.14.9). Catalysed by 4-hydroxyphenylacetate 3-monooxygenase: hpaA.
* 3,4-Dihydroxyphenylethyleneglycol <=> 3,4-Dihydroxymandelaldehyde. 3,4-Dihydroxyphenylethyleneglycol + NAD+ <=> 3,4-Dihydroxymandelaldehyde + NADH + H+ (R04880, EC 1.1.1.1). Catalysed by alcohol dehydrogenase: adh-3 (SSO1220); alcohol dehydrogenase, propanol-preferring: adh-3 (SSO1220), adh-9 (SSO2501), adh-10 (SSO2536).

Compounds on the reference map, across all species
Pyruvate; Succinate; L-Tyrosine; Fumarate; Phenol; Acetoacetate; Succinate semialdehyde; 3,4-Dihydroxy-L-phenylalanine; Tyramine; Hydroquinone; Homogentisate; L-Noradrenaline; 2,5-Dihydroxybenzoate; 4-Hydroxyphenylacetate; L-Adrenaline; 4-Coumarate; Dopaquinone; 4-Maleylacetoacetate; 3,5-Diiodo-L-tyrosine; 4-Fumarylacetoacetate; 3,4-Dihydroxyphenylacetate; 3-(4-Hydroxyphenyl)pyruvate; Maleic acid; L-Dopachrome; Thyroxine; Rosmarinate; Maleylpyruvate; N-Methyltyramine; Triiodothyronine; 3-Fumarylpyruvate; 3-Iodo-L-tyrosine; 2-Oxohept-3-enedioate; 4-Chlorophenylacetate; Dopamine; 4-Hydroxyphenylacetaldehyde; (R)-3-(4-Hydroxyphenyl)lactate; 3,4-Dihydroxyphenylacetaldehyde; 3-(3,4-Dihydroxyphenyl)pyruvate; 5-Carboxy-2-oxohept-3-enedioate; 5,6-Dihydroxyindole-2-carboxylate; 5-Carboxymethyl-2-hydroxymuconate; 3-Amino-3-(4-hydroxyphenyl)propanoate; 2-Hydroxy-5-carboxymethylmuconate semialdehyde; 4-(L-Alanin-3-yl)-2-hydroxy-cis,cis-muconate 6-semialdehyde; 5-(L-Alanin-3-yl)-2-hydroxy-cis,cis-muconate 6-semialdehyde; 4-Hydroxyphenylacetyl-CoA; 2-Hydroxy-3-(4-hydroxyphenyl)propenoate; 3,4-Dihydroxyphenylethyleneglycol; 3,4-Dihydroxymandelaldehyde; 5,6-Dihydroxyindole; Indole-5,6-quinone; 3,4-Dihydroxymandelate; 3-Methoxy-4-hydroxyphenylacetaldehyde; Homovanillate; 3-Methoxy-4-hydroxyphenylglycolaldehyde; 3-Methoxy-4-hydroxymandelate; Gentisate aldehyde; 3-Methoxytyramine; L-Metanephrine; L-Normetanephrine; 3-Hydroxyphenylacetate; 3-Methoxy-4-hydroxyphenylethyleneglycol; 4-Hydroxyphenylacetylglutamic acid; p-Hydroxyphenylacetylglycine; 2-Hydroxyhepta-2,4-dienedioate; 2-Carboxy-2,3-dihydro-5,6-dihydroxyindole; 4-Hydroxyphenylethanol; Salidroside; Stizolobate; Stizolobinate; Hordenine; 2,4-Dihydroxyhept-2-enedioate; 3,4-Dihydroxyphenylpropanoate; Cysteinyldopa; Phaeomelanin; Eumelanin; 5,6-Indolequinone-2-carboxylic acid; (R)-3-(3,4-Dihydroxyphenyl)lactate

Name of this pathway: Tyrosine metabolism - Saccharolobus solfataricus P2
KEGG pathway sso00350
Class: Metabolism > Amino acid metabolism

Related pathways
* Citrate cycle (TCA cycle); Phenylalanine metabolism; Phenylalanine, tyrosine and tryptophan biosynthesis; Pyruvate metabolism; Butanoate metabolism
